Apoptosis - Grus americana (Whooping crane)
KEGG pathway game04210
Organism: Grus americana (Whooping crane) (Eukaryotes > Animals > Birds > other Neoaves)
Derived from the reference map by orthology, which does not show that the pathway is active here.
Only part of this genome's gene assignments is listed here.
Class: Cellular Processes > Cell growth and death

Interactions and regulation (reference wiring, genes placed by orthology):
  FADD activates CASP8.
  CASP8 activates CASP6, CASP3, CASP7 and BID.
  CASP6 inhibits LMNA and ACTB/ACTG1/129210631 [ACTB_G1].
  CASP7 inhibits PARP1/PARP3 and ACTB/ACTG1/129210631 [ACTB_G1].
  CASP3 inhibits SPTAN1, PARP1/PARP3, DFFA and ACTB/ACTG1/129210631 [ACTB_G1].
  CFLAR inhibits CASP8.
  The complex of TRAF2 + ERN2/ERN1 activates MAP3K5.
  MAP3K5 activates MAPK10/MAPK8/MAPK9 by phosphorylation.
  MAPK10/MAPK8/MAPK9 inhibits BCL2L1 and BCL2 by phosphorylation.
  MAPK10/MAPK8/MAPK9 activates BID.
  MAPK10/MAPK8/MAPK9 activates JUN and FOS by phosphorylation.
  BCL2 inhibits BAK1.
  BCL2L1 inhibits BAK1.
  FOS induces expression of FASLG.
  JUN induces expression of FASLG.
  EIF2AK3 phosphorylates EIF2S1.
  EIF2S1 activates ATF4.
  Calcium cation activates CAPN1/CAPN11/129204225 [CAPN2].
  129197998 [TNFRSF1A] activates the complex of FADD + TRADD and the complex of TRAF2 + TRADD.
  The complex of FADD + TRADD activates CASP8.
  TRAF2 activates DAB2IP and MAP3K14.
  DAB2IP activates MAP3K5.
  MAP3K14 activates CHUK/IKBKB by phosphorylation.
  CHUK/IKBKB phosphorylates NFKBIA.
  NFKBIA dissociates from NFKB1/RELA.
  NFKB1/RELA induces expression of PTPN13, CFLAR, BIRC2/XIAP, GADD45B, TRAF1/TRAF2, BCL2L1 and BCL2A1.
  The complex of CASP2 + PIDD1 activates BID.
  CTSB group (CTSB, CTSC, CTSD, CTSH, CTSK, CTSL, CTSS, CTSZ, 129197130 [CTSL]) inhibits BCL2L1, BCL2 and BIRC2/XIAP.
  CTSB group activates BID.
  BIRC2/XIAP inhibits CASP9, CASP3 and CASP7.
  CASP9 inhibits PARP1/PARP3.
  CASP9 activates CASP6, CASP3 and CASP7.
  DIABLO inhibits BIRC2/XIAP.
  SEPTIN4 inhibits BIRC2/XIAP.
  HTRA2 inhibits BIRC2/XIAP.
  PMAIP1 inhibits BCL2 and BCL2L1.
  129203180 [CYC] activates CASP9.
  129203180 [CYC] binds APAF1.
  APAF1 activates CASP9.
  NGF activates NTRK1.
  NTRK1 indirectly activates PIK3CB group (PIK3CB, PIK3CA, PIK3CD, PIK3R2, PIK3R1, PIK3R3) and HRAS/NRAS.
  HRAS/NRAS activates RAF1.
  RAF1 activates MAP2K1/MAP2K2 by phosphorylation.
  MAP2K1/MAP2K2 activates MAPK1 by phosphorylation.
  MAPK1 indirectly induces expression of BCL2.
  PIK3CB group activates Phosphatidylinositol-3,4,5-trisphosphate.
  Phosphatidylinositol-3,4,5-trisphosphate activates PDPK1.
  PDPK1 activates AKT2/AKT3/AKT1 by phosphorylation.
  AKT2/AKT3/AKT1 activates CHUK/IKBKB by phosphorylation.
  129201520 [CSF2RB] activates HRAS/NRAS.
  129201520 [CSF2RB] indirectly activates PIK3CB group.

Genes:
  PIK3CB (129209925): phosphatidylinositol-4,5-bisphosphate 3-kinase catalytic subunit alpha/beta/delta [K00922; EC 2.7.1.153]
  PIK3CA (129210273): phosphatidylinositol-4,5-bisphosphate 3-kinase catalytic subunit alpha/beta/delta [K00922; EC 2.7.1.153]
  PIK3CD (129215821): phosphatidylinositol-4,5-bisphosphate 3-kinase catalytic subunit alpha/beta/delta [K00922; EC 2.7.1.153]
  ENDOG (129215487): endonuclease G, mitochondrial [K01173]
  CTSC (129209881): cathepsin C [K01275; EC 3.4.14.1]
  CTSB (129204270): cathepsin B [K01363; EC 3.4.22.1]
  129197130: cathepsin L [K01365; EC 3.4.22.15]
  CTSL (129199849): cathepsin L [K01365; EC 3.4.22.15]
  CTSH (129210733): cathepsin H [K01366; EC 3.4.22.16]
  CAPN1 (129198759): calpain-1 [K01367; EC 3.4.22.52]
  CAPN11 (129204479): calpain-1 [K01367; EC 3.4.22.52]
  CTSS (129197700): cathepsin S [K01368; EC 3.4.22.27]
  CTSK (129197690): cathepsin K [K01371; EC 3.4.22.38]
  CTSD (129206753): cathepsin D [K01379; EC 3.4.23.5]
  APAF1 (129201564): apoptotic protease-activating factor [K02084]
  BCL2 (129203327): apoptosis regulator Bcl-2 [K02161]
  BCL2A1 (129210884): hematopoietic Bcl-2-related protein A1 [K02162]
  CASP2 (129197796): caspase 2 [K02186; EC 3.4.22.55]
  CASP3 (129205749): caspase 3 [K02187; EC 3.4.22.56]
  DFFA (129215728): DNA fragmentation factor, 45 kD, alpha subunit [K02310]
  FADD (129206938): FAS-associated death domain protein [K02373]
  PTPN13 (129205723): tyrosine-protein phosphatase non-receptor type 13 [K02374]
  MCL1 (129197842): myeloid leukemia cell differntiation protein MCL-1 [K02539]
  NFKB1 (129206474): nuclear factor NF-kappa-B p105 subunit [K02580]
  NGF (129196260): nerve growth factor, beta [K02582]
  PIK3R2 (129197293): phosphoinositide-3-kinase regulatory subunit alpha/beta/delta [K02649]
  PIK3R1 (129199282): phosphoinositide-3-kinase regulatory subunit alpha/beta/delta [K02649]
  PIK3R3 (129209309): phosphoinositide-3-kinase regulatory subunit alpha/beta/delta [K02649]
  HRAS (129207498): GTPase HRas [K02833]
  129197998: tumor necrosis factor receptor superfamily member 1A [K03158]
  TRADD (129212499): tumor necrosis factor receptor type 1-associated DEATH domain protein [K03171]
  TRAF1 (129215511): TNF receptor-associated factor 1 [K03172]
  TRAF2 (129215339): TNF receptor-associated factor 2 [K03173; EC 2.3.2.27]
  NTRK1 (129197569): neurotrophic tyrosine kinase receptor type 1 [K03176; EC 2.7.10.1]
  EIF2S1 (129206600): translation initiation factor 2 subunit 1 [K03237]
  129204225: calpain-2 [K03853; EC 3.4.22.53]
  RAF1 (129211181): RAF proto-oncogene serine/threonine-protein kinase [K04366; EC 2.7.11.1]
  MAP2K1 (129210639): mitogen-activated protein kinase kinase 1 [K04368; EC 2.7.12.2]
  MAP2K2 (129197149): mitogen-activated protein kinase kinase 2 [K04369; EC 2.7.12.2]
  MAPK1 (129214000): mitogen-activated protein kinase 1/3 [K04371; EC 2.7.11.24]
  ATF4 (129196667): cyclic AMP-dependent transcription factor ATF-4 [K04374]
  FOS (129206611): proto-oncogene protein c-fos [K04379]
  FASLG (129209393): tumor necrosis factor ligand superfamily member 6 [K04389]
  CASP6 (129206007): caspase 6 [K04396; EC 3.4.22.59]
  CASP7 (129209047): caspase 7 [K04397; EC 3.4.22.60]
  CASP8 (129208279): caspase 8 [K04398; EC 3.4.22.61]
  CASP9 (129215963): caspase 9 [K04399; EC 3.4.22.62]
  GADD45B (129197429): growth arrest and DNA-damage-inducible protein [K04402]
  MAP3K5 (129204119): mitogen-activated protein kinase kinase kinase 5 [K04426; EC 2.7.11.25]
  MAPK10 (129205724): mitogen-activated protein kinase 8/9/10 (c-Jun N-terminal kinase) [K04440; EC 2.7.11.24]
  MAPK8 (129208758): mitogen-activated protein kinase 8/9/10 (c-Jun N-terminal kinase) [K04440; EC 2.7.11.24]
  MAPK9 (129212653): mitogen-activated protein kinase 8/9/10 (c-Jun N-terminal kinase) [K04440; EC 2.7.11.24]
  JUN (129209720): transcription factor AP-1 [K04448]
  AKT2 (129198646): RAC serine/threonine-protein kinase [K04456; EC 2.7.11.1]
  AKT3 (129204010): RAC serine/threonine-protein kinase [K04456; EC 2.7.11.1]
  AKT1 (129206591): RAC serine/threonine-protein kinase [K04456; EC 2.7.11.1]
  MAP3K14 (129195521): mitogen-activated protein kinase kinase kinase 14 [K04466; EC 2.7.11.25]
  CHUK (129208831): inhibitor of nuclear factor kappa-B kinase subunit alpha [K04467; EC 2.7.11.10]
  BCL2L1 (129214110): Bcl-2-like 1 (apoptosis regulator Bcl-X) [K04570]
  TNFSF10 (129209806): tumor necrosis factor ligand superfamily member 10 [K04721]
  CFLAR (129208002): CASP8 and FADD-like apoptosis regulator [K04724]
  XIAP (129212009): E3 ubiquitin-protein ligase XIAP [K04725; EC 2.3.2.27]
  BID (129204983): BH3 interacting domain death agonist [K04726]
  AIFM1 (129211719): apoptosis-inducing factor 1 [K04727; EC 1.-.-.-]
  ATM (129198844): serine-protein kinase ATM [K04728; EC 2.7.11.1]
  NFKBIA (129207400): NF-kappa-B inhibitor alpha [K04734]
  RELA (129198750): transcription factor p65 [K04735]
  129201520: cytokine receptor common subunit beta [K04738]
  ITPR1 (129211135): inositol 1,4,5-triphosphate receptor type 1 [K04958]
  ITPR2 (129207157): inositol 1,4,5-triphosphate receptor type 2 [K04959]
  129210631: actin beta/gamma 1 [K05692]
  ACTB (129213253): actin beta/gamma 1 [K05692]
  ACTG1 (129214840): actin beta/gamma 1 [K05692]
  SPTAN1 (129215491): spectrin alpha, non-erythrocytic (fodrin) [K06114]
  PDPK1 (129213160): 3-phosphoinositide dependent protein kinase-1 [K06276; EC 2.7.11.1]
  IKBKB (129196665): inhibitor of nuclear factor kappa-B kinase subunit beta [K07209; EC 2.7.11.10]
  NRAS (129196556): GTPase NRas [K07828]
  CTSZ (129214050): cathepsin X [K08568; EC 3.4.18.1]
  HTRA2 (129206247): HtrA serine peptidase 2 [K08669; EC 3.4.21.108]
  129203180: cytochrome c [K08738]
  ERN2 (129213171): serine/threonine-protein kinase/endoribonuclease IRE1 [K08852; EC 2.7.11.1, 3.1.26.-]
  ERN1 (129214756): serine/threonine-protein kinase/endoribonuclease IRE1 [K08852; EC 2.7.11.1, 3.1.26.-]
  EIF2AK3 (129206011): eukaryotic translation initiation factor 2-alpha kinase 3 [K08860; EC 2.7.11.1]
  PIDD1 (129206889): leucine-rich repeats and death domain-containing protein [K10130]
  PMAIP1 (129199952): phorbol-12-myristate-13-acetate-induced protein 1 [K10131]
  DIABLO (129213902): diablo [K10522]
  PARP3 (129211323): protein mono-ADP-ribosyltransferase 3/4 [K10798; EC 2.4.2.-]
  LMNA (129197833): lamin A/C [K12641]
  BAK1 (129196349): Bcl-2 homologous antagonist/killer [K14021]
  BIRC2 (129200368): baculoviral IAP repeat-containing protein 2/3 [K16060]
  SEPTIN4 (129215194): septin 4 [K16943]
  DAB2IP (129215412): disabled homolog 2-interacting protein [K19901]
  PARP1 (129204240): poly [ADP-ribose] polymerase 1 [K24070; EC 2.4.2.30]
